Tp3g20480 targets
Thellungiella parvula, PlantRegMap

Method: promoter scan with the factor's binding motif, no further support

Genes with the motif in their promoter (453):
Tp1g00350, Tp1g01770, Tp1g02420, Tp1g03580, Tp1g05040, Tp1g05110, Tp1g05310, Tp1g05320, Tp1g05970, Tp1g05980, Tp1g06560, Tp1g07390, Tp1g07480, Tp1g08080, Tp1g08200, Tp1g08820, Tp1g09640, Tp1g10220, Tp1g10630, Tp1g11110, Tp1g11530, Tp1g12940, Tp1g13270, Tp1g13790, Tp1g15300,
Tp1g15910, Tp1g16100, Tp1g17860, Tp1g18370, Tp1g19960, Tp1g20370, Tp1g21340, Tp1g21620, Tp1g22850, Tp1g23400, Tp1g23560, Tp1g25310, Tp1g25780, Tp1g25870, Tp1g28070, Tp1g28140, Tp1g28220, Tp1g29430, Tp1g29830, Tp1g30370, Tp1g31270, Tp1g33300, Tp1g33420, Tp1g33960, Tp1g34340,
Tp1g34530, Tp1g35040, Tp1g36600, Tp1g36840, Tp1g38710, Tp1g38910, Tp1g39690, Tp1g40440, Tp1g41000, Tp1g41270, Tp2g00130, Tp2g00220, Tp2g01170, Tp2g01180, Tp2g01520, Tp2g01760, Tp2g01790, Tp2g02050, Tp2g02130, Tp2g02490, Tp2g03270, Tp2g03440, Tp2g04470, Tp2g04620, Tp2g04740,
Tp2g05010, Tp2g05870, Tp2g06300, Tp2g07240, Tp2g07660, Tp2g07920, Tp2g08470, Tp2g08780, Tp2g09220, Tp2g09530, Tp2g10230, Tp2g10320, Tp2g10810, Tp2g11010, Tp2g12090, Tp2g12100, Tp2g12800, Tp2g13710, Tp2g14210, Tp2g14940, Tp2g15360, Tp2g15400, Tp2g16540, Tp2g17090, Tp2g17780,
Tp2g18040, Tp2g18360, Tp2g19060, Tp2g19140, Tp2g19470, Tp2g20100, Tp2g20780, Tp2g21160, Tp2g21200, Tp2g21320, Tp2g25870, Tp2g26240, Tp2g26870, Tp2g27130, Tp2g27140, Tp2g27420, Tp2g29280, Tp2g30310, Tp2g30360, Tp3g00810, Tp3g00910, Tp3g01320, Tp3g02140, Tp3g02390, Tp3g03330,
Tp3g03340, Tp3g03430, Tp3g03690, Tp3g03970, Tp3g04060, Tp3g04230, Tp3g05600, Tp3g07250, Tp3g07600, Tp3g08130, Tp3g08250, Tp3g09200, Tp3g12910, Tp3g13730, Tp3g14530, Tp3g14560, Tp3g15530, Tp3g15670, Tp3g15720, Tp3g16250, Tp3g16680, Tp3g16960, Tp3g17070, Tp3g17550, Tp3g17870,
Tp3g17900, Tp3g18060, Tp3g18240, Tp3g19170, Tp3g19250, Tp3g19700, Tp3g20110, Tp3g20550, Tp3g20860, Tp3g21170, Tp3g21200, Tp3g23060, Tp3g23320, Tp3g23980, Tp3g24570, Tp3g24920, Tp3g26360, Tp3g27080, Tp3g29460, Tp3g30830, Tp3g30870, Tp3g30950, Tp3g31470, Tp3g32040, Tp3g32860,
Tp3g33330, Tp3g33460, Tp3g33630, Tp3g33790, Tp3g33880, Tp3g33890, Tp4g00350, Tp4g00680, Tp4g00780, Tp4g01230, Tp4g01500, Tp4g01540, Tp4g01790, Tp4g02580, Tp4g02970, Tp4g03330, Tp4g03410, Tp4g03850, Tp4g04090, Tp4g04310, Tp4g05380, Tp4g08630, Tp4g10640, Tp4g10650, Tp4g10800,
Tp4g11090, Tp4g13210, Tp4g14180, Tp4g15000, Tp4g15270, Tp4g15350, Tp4g15900, Tp4g17720, Tp4g18120, Tp4g18680, Tp4g18760, Tp4g19760, Tp4g20130, Tp4g20500, Tp4g20540, Tp4g21150, Tp4g21870, Tp4g22020, Tp4g22220, Tp4g22390, Tp4g23240, Tp4g23400, Tp4g23730, Tp4g23940, Tp4g23960,
Tp4g24130, Tp4g24820, Tp4g25210, Tp4g25250, Tp4g25350, Tp4g25610, Tp4g26190, Tp4g26290, Tp4g27690, Tp4g28180, Tp4g28190, Tp4g28420, Tp4g28820, Tp4g28970, Tp5g00900, Tp5g01190, Tp5g02340, Tp5g03780, Tp5g04250, Tp5g04870, Tp5g04880, Tp5g06590, Tp5g06600, Tp5g06900, Tp5g07420,
Tp5g07940, Tp5g07950, Tp5g08070, Tp5g08120, Tp5g08670, Tp5g09410, Tp5g10020, Tp5g11120, Tp5g11790, Tp5g13080, Tp5g13110, Tp5g14010, Tp5g14300, Tp5g15590, Tp5g17200, Tp5g17460, Tp5g19940, Tp5g20660, Tp5g20990, Tp5g21490, Tp5g21990, Tp5g22270, Tp5g22890, Tp5g23020, Tp5g23450,
Tp5g23930, Tp5g24010, Tp5g24730, Tp5g26240, Tp5g27150, Tp5g27190, Tp5g28170, Tp5g28350, Tp5g28620, Tp5g29360, Tp5g29520, Tp5g29970, Tp5g30430, Tp5g30980, Tp5g31050, Tp5g32700, Tp5g33290, Tp5g33670, Tp5g34100, Tp5g34560, Tp5g35310, Tp5g35550, Tp5g35770, Tp6g00500, Tp6g00700,
Tp6g00720, Tp6g00830, Tp6g01540, Tp6g01550, Tp6g01720, Tp6g01730, Tp6g01990, Tp6g02280, Tp6g03170, Tp6g03910, Tp6g04110, Tp6g04180, Tp6g04780, Tp6g05360, Tp6g05440, Tp6g05800, Tp6g06660, Tp6g08640, Tp6g10380, Tp6g11760, Tp6g11930, Tp6g11960, Tp6g12480, Tp6g12920, Tp6g12980,
Tp6g13210, Tp6g13330, Tp6g14550, Tp6g14560, Tp6g14630, Tp6g14830, Tp6g14870, Tp6g15320, Tp6g15450, Tp6g15460, Tp6g15770, Tp6g16330, Tp6g16350, Tp6g16410, Tp6g16480, Tp6g18400, Tp6g18550, Tp6g18560, Tp6g18850, Tp6g20620, Tp6g20900, Tp6g21640, Tp6g22790, Tp6g23080, Tp6g23340,
Tp6g23360, Tp6g24360, Tp6g25220, Tp6g25330, Tp6g25350, Tp6g25360, Tp6g25390, Tp6g25540, Tp6g27070, Tp6g27120, Tp6g28100, Tp6g28200, Tp6g28920, Tp6g30280, Tp6g30380, Tp6g30480, Tp6g30750, Tp6g30850, Tp6g31830, Tp6g31940, Tp6g33000, Tp6g33340, Tp6g33350, Tp6g33380, Tp6g34490,
Tp6g34690, Tp6g34950, Tp6g35240, Tp6g35660, Tp6g35860, Tp6g36770, Tp6g37560, Tp6g39260, Tp6g40140, Tp6g41250, Tp7g00320, Tp7g00480, Tp7g01420, Tp7g01530, Tp7g02280, Tp7g03760, Tp7g04050, Tp7g04250, Tp7g05690, Tp7g05910, Tp7g06340, Tp7g07090, Tp7g07100, Tp7g07700, Tp7g07940,
Tp7g08320, Tp7g08980, Tp7g09990, Tp7g11730, Tp7g13620, Tp7g13750, Tp7g13760, Tp7g14190, Tp7g14410, Tp7g15790, Tp7g15870, Tp7g15980, Tp7g16590, Tp7g16730, Tp7g18310, Tp7g18500, Tp7g18550, Tp7g18980, Tp7g19300, Tp7g20390, Tp7g21390, Tp7g22590, Tp7g22930, Tp7g23800, Tp7g24210,
Tp7g24340, Tp7g24490, Tp7g24620, Tp7g25100, Tp7g25460, Tp7g25490, Tp7g26030, Tp7g26280, Tp7g26360, Tp7g26370, Tp7g26400, Tp7g26450, Tp7g26840, Tp7g27410, Tp7g27870, Tp7g30250, Tp7g31740, Tp7g32430, Tp7g32720, Tp7g33570, Tp7g33860, Tp7g33980, Tp7g35110, Tp7g35870, Tp7g35900,
Tp7g36030, Tp7g36480, Tp7g37050
